Vesicle trafficking > post-Golgi trafficking > vesicle tethering > RAB-GTPase membrane association > RAB-GDI displacement factor (GDF) activities > B-G-class Rab-GDF protein
Prasinoderma coloniale, MapMan bin assignment (PLAZA 5.0)

Identifier: 22.3.4.4.3.2
Parent bin: Vesicle trafficking > post-Golgi trafficking > vesicle tethering > RAB-GTPase membrane association > RAB-GDI displacement factor (GDF) activities

Genes assigned to this bin (2):
- PRCOL_00006886
- PRCOL_00002154
